Two-component system - Brevibacillus brevis
KEGG pathway bbe02020
Organism: Brevibacillus brevis (Prokaryotes > Bacteria > Bacilli > Brevibacillus)
Projected from a reference pathway through KEGG orthologs, so not all of it need apply to this organism.
Class: Environmental Information Processing > Signal transduction

Two-component signal transduction systems enable bacteria to sense, respond, and adapt to changes in their environment or in their intracellular state. Each two-component system consists of a sensor protein-histidine kinase (HK) and a response regulator (RR). In the prototypical two-component pathway, the sensor HK phosphorylates its own conserved His residue in response to a signal(s) in the environment. Subsequently, the phosphoryl group of HK is transferred onto a specific Asp residue on the RR. The activated RR can then effect changes in cellular physiology, often by regulating gene expression. Two-component pathways thus often enable cells to sense and respond to stimuli by inducing changes in transcription.

## Interactions and regulation (reference wiring, genes placed by orthology)
* Key: -> activation, -| inhibition, => induced expression, =| repressed expression, --- binding, -+- dissociation, ..> indirect effect, -/- lost interaction, ... state change.
* Orthophosphate is linked to phoR (relation type not given)
* phoR -> phoP/BBR47_28750 [phoB1] (phosphorylation)
* phoP/BBR47_28750 [phoB1] => BBR47_01730 [ALP]
* Nitrate/Nitrite is linked to BBR47_29950 [narQ] (relation type not given)
* BBR47_29950 [narQ] -> BBR47_21210 [narL] (phosphorylation)
* BBR47_58820 [regX3] => BBR47_01730 [ALP]; BBR47_04750 [pstS]
* cssS -> cssR/BBR47_00090 [cssR] (phosphorylation)
* cssR/BBR47_00090 [cssR] => BBR47_48260 [degP]
* comP -> comA (phosphorylation)
* degS -> degU (phosphorylation)
* Potassium cation -> kdpD
* Bacitracin/Ramoplanin A2/Vancomycin is linked to yvqE (relation type not given)
* yvqE -> yvqC (phosphorylation)
* yvqC => yvqE; yvqC
* desK -> desR (phosphorylation)
* desR => des
* Oxygen is linked to resE (relation type not given)
* resE -> resD/BBR47_09280 [resD] (phosphorylation)
* resD/BBR47_09280 [resD] => ctaA
* yycG -> yycF/BBR47_04090 [vicR] (phosphorylation)
* Oxygen is linked to BBR47_03990 [nreB]/BBR47_28290 [nreB] (relation type not given)
* BBR47_03990 [nreB]/BBR47_28290 [nreB] -> BBR47_04000 [nreC]/BBR47_28300 [nreC] (phosphorylation)
* BBR47_04000 [nreC]/BBR47_28300 [nreC] => BBR47_03990 [nreB]/BBR47_28290 [nreB]; BBR47_04000 [nreC]/BBR47_28300 [nreC]
* Acetoacetate is linked to atoS (relation type not given)
* atoS -> atoC (phosphorylation)
* atoC => BBR47_20940 [atoD]/BBR47_21900 [atoD]; BBR47_20950 [atoA]/BBR47_21910 [atoA]; BBR47_08760 [atoE]; mmgA group (mmgA, BBR47_16650 [ACAT], BBR47_21950 [ACAT], BBR47_49980 [ACAT], BBR47_54580 [ACAT])
* yxdK -> yxdJ (phosphorylation)
* yxdJ => yxdL; yxdM
* BBR47_03540 [ciaH] -| BBR47_03530 [ciaR]
* BBR47_03530 [ciaR] => BBR47_03530 [ciaR]; BBR47_03540 [ciaH]
* the complex of cheA + BBR47_00460 [mcp] group (BBR47_00460 [mcp], BBR47_02990 [mcp], BBR47_04250 [mcp], BBR47_08630 [mcp], BBR47_10300 [mcp], BBR47_10860 [mcp], BBR47_11740 [mcp], BBR47_16050 [mcp], BBR47_22660 [mcp], BBR47_43070 [mcp], BBR47_43530 [mcp], BBR47_43690 [mcp], BBR47_44110 [mcp], BBR47_46660 [mcp], BBR47_48640 [mcp], BBR47_51270 [mcp], BBR47_55530 [mcp], BBR47_56440 [mcp], BBR47_58900 [mcp]) + cheW/BBR47_40300 [cheW] -> cheY group (cheY, BBR47_05540 [cheY], BBR47_05550 [cheY], BBR47_49430 [cheY], BBR47_57060 [cheY]); cheB (phosphorylation)
* cheB -| BBR47_00460 [mcp] group (demethylation)
* cheR -> BBR47_00460 [mcp] group (methylation)
* BBR47_52010 [vanSB] -> BBR47_57970 [vanRC] (phosphorylation)
* BBR47_57970 [vanRC] => BBR47_12370 [vanX]; BBR47_05890 [vanT]; yodJ group (yodJ, BBR47_05860 [vanY], BBR47_26840 [vanY], BBR47_28030 [vanY]); BBR47_06840 [vanW]; BBR47_05870 [vanC]; BBR47_05880 [vanXY]
* BBR47_09590 [arlS]/BBR47_28060 [arlS] -> BBR47_09580 [arlR]/BBR47_28050 [arlR] (phosphorylation)
* kinB/BBR47_51140 [kinB]/BBR47_56690 [kinB] -> spo0F (phosphorylation)
* spo0F -> spo0B (phosphorylation)
* spo0B -> spo0A (phosphorylation)
* BBR47_13450 [kinA] group (BBR47_13450 [kinA], BBR47_28170 [kinA], BBR47_52500 [kinA], BBR47_53060 [kinA]) -> spo0F (phosphorylation)
* Succinate/Fumarate is linked to dctS (relation type not given)
* dctS -> dctR (phosphorylation)
* dctR => dctA
* dctB -> dctS
* BBR47_14240 [lytS]/BBR47_21770 [lytS]/BBR47_43420 [lytS] -> BBR47_14230 [lytT]/BBR47_21780 [lytT]/BBR47_43410 [lytT] (phosphorylation)
* L-Glutamine is linked to glnK/BBR47_09170 [glnK]/BBR47_12200 [glnK] (relation type not given)
* glnK/BBR47_09170 [glnK]/BBR47_12200 [glnK] -> glnL/BBR47_09180 [glnL]/BBR47_12210 [glnL] (phosphorylation)
* glnL/BBR47_09180 [glnL]/BBR47_12210 [glnL] => ylaM/glsA; BBR47_27380 [glnT]
* BBR47_06780 [yesM]/BBR47_58070 [yesM] -> BBR47_06770 [yesN]/BBR47_42310 [yesN]/BBR47_58060 [yesN] (phosphorylation)
* flgM -| sigD

## Genes
* phoR (BBR47_13940): two-component sensor histidine kinase [K07636; EC 2.7.13.3]
* phoP (BBR47_13930): two-component response regulator [K07658]
* BBR47_28750: two-component response regulator [K07658]
* BBR47_01730: alkaline phosphatase precursor [K01077; EC 3.1.3.1]
* BBR47_58820: two-component response regulator [K07776]
* BBR47_04750: probable phosphate ABC transporter substrate binding protein [K02040]
* cssS (BBR47_06660): two-component sensor histidine kinase [K07650; EC 2.7.13.3]
* BBR47_00090: two-component response regulator [K07770]
* cssR (BBR47_06670): two-component response regulator [K07770]
* BBR47_48260: hypothetical protein [K04771; EC 3.4.21.107]
* hag (BBR47_53350): flagellin [K02406]
* sigD (BBR47_34540): RNA polymerase sigma-D factor [K02405]
* motA (BBR47_08690): chemotaxis MotA protein [K02556]
* BBR47_53150: putative chemotaxis protein [K02556]
* kdpD (BBR47_03850): sensor protein [K07646; EC 2.7.13.3]
* kdpA (BBR47_03820): potassium-transporting ATPase A chain [K01546]
* kdpB (BBR47_03830): potassium-transporting ATPase B chain [K01547; EC 7.2.2.6]
* kdpC (BBR47_03840): potassium-transporting ATPase C chain [K01548]
* BBR47_11860: putative transport protein [K07793]
* BBR47_32280: putative transport protein [K07793]
* BBR47_46450: putative transport protein [K07793]
* BBR47_11850: putative transport protein [K07794]
* BBR47_32290: putative transport protein [K07794]
* BBR47_46460: putative transport protein [K07794]
* BBR47_11840: putative transport protein [K07795]
* BBR47_32300: putative transport protein [K07795]
* resE (BBR47_24180): two-component sensor histidine kinase [K07651; EC 2.7.13.3]
* BBR47_09280: two-component response regulator [K07775]
* resD (BBR47_24170): two-component response regulator [K07775]
* ctaA (BBR47_49800): cytochrome aa3 controlling protein [K02259; EC 1.17.99.9]
* yycG (BBR47_59120): two-component sensor histidine kinase [K07652; EC 2.7.13.3]
* BBR47_04090: two-component response regulator [K07668]
* yycF (BBR47_59130): two-component response regulator [K07668]
* dnaA (BBR47_00010): chromosomal replication initiator protein DnaA [K02313]
* BBR47_14370: probable ABC transporter ATP binding protein [K11631]
* BBR47_14380: probable ABC transporter permease protein [K11632]
* yxdK (BBR47_05440): two-component sensor histidine kinase [K11633; EC 2.7.13.3]
* yxdJ (BBR47_05430): two-component response regulator [K11634]
* yxdL (BBR47_05450): ABC transporter ATP-binding protein [K11635]
* yxdM (BBR47_05460): ABC transporter permease protein [K11636]
* BBR47_03540: two-component sensor histidine kinase [K14982; EC 2.7.13.3]
* BBR47_03530: two-component response regulator [K14983]
* BBR47_52010: two-component sensor histidine kinase [K18345; EC 2.7.13.3]
* BBR47_57970: two-component response regulator [K18349]
* BBR47_12370: conserved hypothetical protein [K08641; EC 3.4.13.22]
* BBR47_05860: probable D,D-peptidase/D,D-carboxypeptidase [K07260; EC 3.4.17.14]
* BBR47_26840: putative D,D-peptidase/D,D-carboxypeptidase [K07260; EC 3.4.17.14]
* BBR47_28030: probable D,D-peptidase/D,D-carboxypeptidase [K07260; EC 3.4.17.14]
* yodJ (BBR47_36730): putative D,D-peptidase/D,D-carboxypeptidase [K07260; EC 3.4.17.14]
* BBR47_06840: conserved hypothetical protein [K18346]
* BBR47_05870: ligase [K18856; EC 6.3.2.35]
* BBR47_05880: probable D,D-peptidase/D,D-carboxypeptidase [K18866; EC 3.4.13.22, 3.4.17.14]
* BBR47_05890: probable amino acid racemase [K18348; EC 5.1.1.18, 5.1.1.1]
* BBR47_09590: two-component sensor histidine kinase [K18940; EC 2.7.13.3]
* BBR47_28060: two-component sensor histidine kinase [K18940; EC 2.7.13.3]
* BBR47_09580: two-component response regulator [K18941]
* BBR47_28050: two-component response regulator [K18941]
* BBR47_13450: sporulation kinase [K02491; EC 2.7.13.3]
* BBR47_28170: sporulation kinase [K02491; EC 2.7.13.3]
* BBR47_52500: sporulation kinase [K02491; EC 2.7.13.3]
* BBR47_53060: sporulation kinase [K02491; EC 2.7.13.3]
* kinB (BBR47_43740): sporulation kinase B [K07697; EC 2.7.13.3]
* BBR47_51140: probable two-component sensor histidine kinase [K07697; EC 2.7.13.3]
* BBR47_56690: two-component sensor histidine kinase [K07697; EC 2.7.13.3]
* BBR47_31060: conserved hypothetical protein [K06347]
* spo0F (BBR47_54900): sporulation initiation phosphotransferase F [K02490]
* spo0B (BBR47_18480): sporulation initiation phosphotransferase [K06375; EC 2.7.-.-]
* spo0A (BBR47_23490): stage 0 sporulation protein A [K07699]
* dctS (BBR47_12710): two-component sensor histidine kinase [K11691; EC 2.7.13.3]
* dctR (BBR47_12720): two-component response regulator [K11692]
* ytsJ (BBR47_13780): probable NAD-dependent malic enzyme [K00027; EC 1.1.1.38]
* BBR47_14240: two-component sensor histidine kinase [K07704; EC 2.7.13.3]
* BBR47_21770: two-component sensor histidine kinase [K07704; EC 2.7.13.3]
* BBR47_43420: two-component sensor histidine kinase [K07704; EC 2.7.13.3]
* BBR47_14230: two-component response regulator [K07705]
* BBR47_21780: two-component response regulator [K07705]
* BBR47_43410: two-component response regulator [K07705]
* natA (BBR47_07040): Na(+) extrusion ABC transporter ATP binding protein [K09697; EC 7.2.2.4]
* natB (BBR47_07050): Na(+) extrusion ABC transporter permease protein [K09696]
* BBR47_39990: hypothetical membrane protein [K07813]
* BBR47_11350: conserved hypothetical membrane protein [K08177]
* BBR47_21210: two-component response regulator [K07684]
* BBR47_29950: probable two-component sensor histidine kinase [K07674; EC 2.7.13.3]
* csrA (BBR47_53360): probable carbon storage regulator [K03563]
* comP (BBR47_12890): two-component sensor histidine kinase [K07680; EC 2.7.13.3]
* comA (BBR47_12900): two-component response regulator [K07691]
* degS (BBR47_54030): two-component sensor histidine kinase [K07777; EC 2.7.13.3]
* degU (BBR47_54020): two-component response regulator [K07692]
* desK (BBR47_07930): two-component sensor histidine kinase [K07778; EC 2.7.13.3]
* desR (BBR47_07940): two-component response regulator [K07693]
* des (BBR47_07920): fatty acid desaturase [K10255; EC 1.14.19.23, 1.14.19.45]
* yvqE (BBR47_10070): two-component sensor histidine kinase [K11617; EC 2.7.13.3]
* yvqC (BBR47_10080): two-component response regulator [K11618]
* BBR47_10060: conserved hypothetical membrane protein [K11622]
* BBR47_03990: two-component sensor histidine kinase [K07683; EC 2.7.13.3]
* BBR47_28290: two-component sensor histidine kinase [K07683; EC 2.7.13.3]
* BBR47_04000: two-component response regulator [K07696]
* BBR47_28300: two-component response regulator [K07696]
* BBR47_01410: hypothetical protein [K02651]
* BBR47_05730: hypothetical protein [K02651]
* BBR47_01360: hypothetical protein [K02279]
* BBR47_01370: putative transcriptional regulator [K02282]
* BBR47_05690: hypothetical protein [K02282]
* BBR47_01380: conserved hypothetical protein [K02283; EC 7.4.2.8]
* BBR47_01510: hypothetical protein [K02283; EC 7.4.2.8]
* BBR47_05700: conserved hypothetical protein [K02283; EC 7.4.2.8]
* BBR47_01390: hypothetical membrane protein [K12510]
* BBR47_05710: conserved hypothetical membrane protein [K12510]
* BBR47_01400: hypothetical membrane protein [K12511]
* BBR47_05720: conserved hypothetical membrane protein [K12511]
* glnA (BBR47_33530): glutamine synthetase [K01915; EC 6.3.1.2]
* BBR47_49250: glutamine synthetase [K01915; EC 6.3.1.2]
* atoS (BBR47_08740): two-component sensor histidine kinase [K07710; EC 2.7.13.3]
* atoC (BBR47_08750): two-component response regulator [K07714]
* BBR47_20940: probable acetate CoA-transferase subunit A [K01034; EC 2.8.3.8, 2.8.3.9]
* BBR47_21900: putative acetate CoA-transferase subunit A [K01034; EC 2.8.3.8, 2.8.3.9]
* BBR47_20950: probable acetate CoA-transferase subunit B [K01035; EC 2.8.3.8, 2.8.3.9]
* BBR47_21910: putative acetate CoA-transferase subunit B [K01035; EC 2.8.3.8, 2.8.3.9]
* BBR47_08760: conserved hypothetical membrane protein [K02106]
* BBR47_16650: acetyl-CoA acetyltransferase [K00626; EC 2.3.1.9]
* BBR47_21950: acetyl-CoA acetyltransferase [K00626; EC 2.3.1.9]
* BBR47_49980: probable acetyl-CoA acetyltransferase [K00626; EC 2.3.1.9]
* BBR47_54580: acetyl-CoA acetyltransferase [K00626; EC 2.3.1.9]
* mmgA (BBR47_54990): acetyl-CoA acetyltransferase [K00626; EC 2.3.1.9]
* dctA (BBR47_12650): probable C4-dicarboxylate ABC transporter permease protein [K11103]
* sigL (BBR47_52430): RNA polymerase sigma-54 factor [K03092]
* cheR (BBR47_24690): chemotaxis protein methyltransferase [K00575; EC 2.1.1.80]
* BBR47_00460: putative methyl-accepting chemotaxis protein [K03406]
* BBR47_02990: probable methyl-accepting chemotaxis protein [K03406]
* BBR47_04250: putative methyl-accepting chemotaxis protein [K03406]
* BBR47_08630: putative methyl-accepting chemotaxis protein [K03406]
* BBR47_10300: probable methyl-accepting chemotaxis protein [K03406]
* BBR47_10860: putative methyl-accepting chemotaxis protein [K03406]
* BBR47_11740: probable methyl-accepting chemotaxis protein [K03406]
* BBR47_16050: probable methyl-accepting chemotaxis protein [K03406]
* BBR47_22660: putative methyl-accepting chemotaxis protein [K03406]
* BBR47_43070: putative methyl-accepting chemotaxis protein [K03406]
* BBR47_43530: putative methyl-accepting chemotaxis protein [K03406]
* BBR47_43690: putative methyl-accepting chemotaxis protein [K03406]
* BBR47_44110: putative heme-based signal transducer protein [K03406]
* BBR47_46660: putative methyl-accepting chemotaxis protein [K03406]
* BBR47_48640: probable methyl-accepting chemotaxis protein [K03406]
* BBR47_51270: putative methyl-accepting chemotaxis protein [K03406]
* BBR47_55530: probable methyl-accepting chemotaxis protein [K03406]
* BBR47_56440: putative methyl-accepting chemotaxis protein [K03406]
* BBR47_58900: probable methyl-accepting chemotaxis protein [K03406]
* cheW (BBR47_34580): chemotaxis protein CheW [K03408]
* BBR47_40300: probable chemotaxis protein [K03408]
* cheA (BBR47_34590): chemotaxis protein CheA [K03407; EC 2.7.13.3]
* BBR47_05540: probable two-component response regulator [K03413]
* BBR47_05550: probable two-component response regulator [K03413]
* cheY (BBR47_34690): chemotaxis response protein [K03413]
* BBR47_49430: probable two-component response regulator [K03413]
* BBR47_57060: probable two-component response regulator [K03413]
* cheB (BBR47_34600): protein glutamate methylesterase [K03412; EC 3.1.1.61, 3.5.1.44]
* dctB (BBR47_12700): probable C4-dicarboxylate ABC transporter substrate binding protein [K11688]
* BBR47_11450: conserved hypothetical protein [K10914]
* BBR47_29690: probable transcriptional regulator [K10914]
* BBR47_29700: transcriptional regulator [K10914]
* BBR47_09170: two-component sensor histidine kinase [K07717; EC 2.7.13.3]
* BBR47_12200: two-component sensor histidine kinase [K07717; EC 2.7.13.3]
* glnK (BBR47_27400): two-component sensor histidine kinase [K07717; EC 2.7.13.3]
* BBR47_09180: two-component response regulator [K07719]
* BBR47_12210: two-component response regulator [K07719]
* glnL (BBR47_27410): two-component response regulator [K07719]
* ylaM (BBR47_22510): probable glutaminase [K01425; EC 3.5.1.2]
* glsA (BBR47_27390): glutaminase [K01425; EC 3.5.1.2]
* BBR47_27380: sodium/amino acid symporter [K11626]
* BBR47_06780: probable two-component sensor histidine kinase [K07718; EC 2.7.13.3]
* BBR47_58070: probable two-component sensor histidine kinase [K07718; EC 2.7.13.3]
* BBR47_06770: probable two-component response regulator [K07720]
* BBR47_42310: probable transcriptional regulator [K07720]
* BBR47_58060: probable two-component response regulator [K07720]
* cbdA (BBR47_03660): cytochrome d oxidase subunit I [K00425; EC 7.1.1.7]
* cydA (BBR47_45980): cytochrome d ubiquinol oxidase subunit I [K00425; EC 7.1.1.7]
* cbdB (BBR47_03650): cytochrome bd-I oxidase subunit II [K00426; EC 7.1.1.7]
* cydB (BBR47_45970): cytochrome d ubiquinol oxidase subunit II [K00426; EC 7.1.1.7]
* ptpA (BBR47_08730): low molecular weight protein-tyrosine-phosphatase [K25307; EC 3.1.3.48]
* mnaA (BBR47_54670): UDP-N-acetylglucosamine 2-epimerase [K01791; EC 5.1.3.14]
* flgM (BBR47_53420): negative regulator of flagellin synthesis [K02398]

## Compounds on the reference map, across all species
Oxygen; Orthophosphate; L-Glutamate; D-Glucose; Manganese; Oxaloacetate; Zinc cation; Succinate; L-Aspartate; L-Glutamine; Copper; Nitrite; D-Glucose 6-phosphate; Fumarate; (S)-Malate; Citrate; Acetoacetate; CO; Potassium cation; Nitrate; Hydrogen; Nickel; Magnesium cation; Ubiquinone; Nitric oxide; L-Noradrenaline; Nitrogen; L-Adrenaline; Menaquinone; L-Fucose; Trimethylamine N-oxide; Bacitracin; Tetrathionate; (3R)-3-Hydroxydodecanoyl-[acyl-carrier protein]; 2-Demethylmenaquinone; Fe-enterobactin; Vancomycin; Lead; Polymyxin B; N-(3-(S)-Hydroxybutyryl)homoserine lactone; 3-Hydroxy-palmitic acid methyl ester; Ramoplanin A2; Colistin sulfate; Fe3+; AI-2; 3',5'-Cyclic diGMP; CAI-1; 12-Methyltetradecanoic acid; cis-11-Methyl-2-dodecenoic acid; AIP-1; CSP; AIP-2; AIP-3; AIP-4; AgrD1 peptide

## Related pathways
* Oxidative phosphorylation; Peptidoglycan biosynthesis; Nitrogen metabolism; Bacterial chemotaxis; Flagellar assembly; Bacterial secretion system
